L-asparagine biosynthesis in Sapajus apella

Class: Amino-acid biosynthesis. Proteins placed by automatic annotation (unreviewed entries).

Sub-pathway: L-asparagine from L-aspartate (L-Gln route)
Step 1 of 1: asparagine synthase (glutamine-hydrolyzing) (EC 6.3.5.4). Genes: ASNS (A0A6J3IKH3)
  L-aspartate + L-glutamine + ATP + H2O = L-asparagine + L-glutamate + AMP + diphosphate + H(+) [RHEA:12228]
